Organism: Oryza nivara. Proteins placed by automatic annotation (unreviewed entries).

Sub-pathway: lipid IV(A) from (3R)-3-hydroxytetradecanoyl-[acyl-carrier-protein] and UDP-N-acetyl-alpha-D-glucosamine
Step 2 of 6: UDP-3-O-acyl-N-acetylglucosamine deacetylase (EC 3.5.1.108). Genes: ONIVA06G01150 (A0A0E0HJZ3)
  a UDP-3-O-[(3R)-3-hydroxyacyl]-N-acetyl-alpha-D-glucosamine + H2O = a UDP-3-O-[(3R)-3-hydroxyacyl]-alpha-D-glucosamine + acetate [RHEA:67816]

Not placed at a step:
Other members. Genes: ONIVA12G09090 (A0A0E0J992)

Pathway: lipid IV(A) biosynthesis (glycolipid biosynthesis) in Oryza nivara.
